A KEGG organism pathway
Organism: Cellulomonas fengjieae (Prokaryotes > Bacteria > Actinomycetota > Cellulomonas)
The steps and any description are KEGG's general ones. This genome's genes are matched to them by orthology.

[Reaction sequence 1]
Step 1: D-Glucuronate <=> D-Fructuronate (R01482, EC 5.3.1.12). Catalysed by glucuronate isomerase: uxaC (KG102_15130).
Step 2: D-Fructuronate <=> D-Mannonate. D-Mannonate + NAD+ <=> D-Fructuronate + NADH + H+ (R02454, EC 1.1.1.57). Catalysed by fructuronate reductase: KG102_15140.
Step 3: D-Mannonate <=> 2-Dehydro-3-deoxy-D-gluconate. D-Mannonate <=> 2-Dehydro-3-deoxy-D-gluconate + H2O (R05606, EC 4.2.1.8). Catalysed by mannonate dehydratase: KG102_15035.
Step 4: 2-Dehydro-3-deoxy-D-gluconate <=> 2-Dehydro-3-deoxy-6-phospho-D-gluconate. ATP + 2-Dehydro-3-deoxy-D-gluconate <=> ADP + 2-Dehydro-3-deoxy-6-phospho-D-gluconate (R01541, EC 2.7.1.45). Catalysed by 2-dehydro-3-deoxygluconokinase: KG102_15165.
Step 5: 2-Dehydro-3-deoxy-6-phospho-D-gluconate <=> Pyruvate + D-Glyceraldehyde 3-phosphate. 2-Dehydro-3-deoxy-6-phospho-D-gluconate <=> D-Glyceraldehyde 3-phosphate + Pyruvate (R05605, EC 4.1.2.14). Catalysed by 2-dehydro-3-deoxyphosphogluconate aldolase / (4S)-4-hydroxy-2-oxoglutarate aldolase: eda (KG102_15160).

[Further reactions]
- UDP-glucose <=> UDP-glucuronate. UDP-glucose + H2O + 2 NAD+ <=> UDP-glucuronate + 2 NADH + 2 H+ (R00286, EC 1.1.1.22). Catalysed by UDPglucose 6-dehydrogenase: KG102_00900, KG102_02490, KG102_08035.
- D-Xylulose <=> D-Xylulose 5-phosphate. ATP + D-Xylulose <=> ADP + D-Xylulose 5-phosphate (R01639, EC 2.7.1.17). Catalysed by xylulokinase: xylB (KG102_01820).
- D-Glucose 1-phosphate => UDP-glucose. UTP + D-Glucose 1-phosphate <=> Diphosphate + UDP-glucose (R00289, EC 2.7.7.9). Catalysed by UTP--glucose-1-phosphate uridylyltransferase: galU (KG102_02815).
- D-Galacturonate <=> D-Tagaturonate (R01983, EC 5.3.1.12). Catalysed by glucuronate isomerase: uxaC.
- L-Xylulose <=> L-Xylulose 1-phosphate. ATP + L-Xylulose <=> ADP + L-Xylulose 1-phosphate (R01902, EC 2.7.1.5). Catalysed by rhamnulokinase: KG102_15195.
- L-Xylulose <=> L-Lyxose (R01906, EC 5.3.1.-). Catalysed by L-rhamnose isomerase / sugar isomerase: rhaI (KG102_15205).
- D-Xylose <=> D-Xylulose (R01432, EC 5.3.1.5). Catalysed by xylose isomerase: xylA (KG102_01825).
- Xylitol => D-Xylose. Xylitol + Oxygen <=> D-Xylose + Hydrogen peroxide (R07152, EC 1.1.3.41). Catalysed by alditol oxidase: KG102_03255.
- Pectate => 4-(4-Deoxy-alpha-D-gluc-4-enuronosyl)-D-galacturonate. Pectate <=> 4-(4-Deoxy-alpha-D-gluc-4-enuronosyl)-D-galacturonate + Pectate (R02361, EC 4.2.2.2). Catalysed by pectate lyase: KG102_00230; pectate lyase: KG102_16510.
- D-Ribulose 5-phosphate <=> D-Xylulose 5-phosphate (R01529, EC 5.1.3.1). Catalysed by ribulose-phosphate 3-epimerase: rpe (KG102_09175).
- L-Arabinose <=> L-Ribulose (R01761, EC 5.3.1.4). Catalysed by L-arabinose isomerase: araA (KG102_13995).
- L-Ribulose 5-phosphate <=> D-Xylulose 5-phosphate (R05850, EC 5.1.3.4). Catalysed by L-ribulose-5-phosphate 4-epimerase: KG102_14000.

This pathway is Pentose and glucuronate interconversions - Cellulomonas fengjieae.
KEGG pathway cfen00040
Class: Metabolism > Carbohydrate metabolism

[Modules complete in this genome]
- Glucuronate degradation, glucuronate => pyruvate + glyceraldehyde-3P (M00061)
